MapMan bin: Secondary metabolism > phenolics > p-coumaroyl-CoA biosynthesis > p-coumarate:CoA ligase (4CL)
Species: Chenopodium quinoa
Database: MapMan bin assignment (PLAZA 5.0)
Identifier: 9.2.1.3
Parent bin: Secondary metabolism > phenolics > p-coumaroyl-CoA biosynthesis

Genes assigned to this bin (5):
- AUR62028178
- LOC110692343 (4-coumarate--CoA ligase 1-like)
- LOC110709142 (4-coumarate--CoA ligase 1-like)
- LOC110717359 (4-coumarate--CoA ligase 2-like)
- LOC110721099 (4-coumarate--CoA ligase 1-like)
